A KEGG organism pathway
Organism: Leisingera aquaemixtae (Prokaryotes > Bacteria > Alphaproteobacteria > Leisingera)
Genes are placed on KEGG's reference pathway by orthology. The organism may not use every step.

[Reaction sequence 1]
1) L-Aspartate => Iminoaspartate. L-Aspartate + Oxygen <=> Iminoaspartate + Hydrogen peroxide (R00481, EC 1.4.3.16). Catalysed by L-aspartate oxidase: R2C4_14905.
2) Iminoaspartate => Quinolinate. Quinolinate + 2 H2O + Orthophosphate <=> Iminoaspartate + Glycerone phosphate (R04292, EC 2.5.1.72). Catalysed by quinolinate synthase: nadA (R2C4_14900).
3) Quinolinate => Nicotinate D-ribonucleotide. Nicotinate D-ribonucleotide + Diphosphate + CO2 <=> Quinolinate + 5-Phospho-alpha-D-ribose 1-diphosphate (R03348, EC 2.4.2.19). Catalysed by nicotinate-nucleotide pyrophosphorylase (carboxylating): nadC (R2C4_14910).
4) Nicotinate D-ribonucleotide <=> Deamino-NAD+. ATP + Nicotinate D-ribonucleotide <=> Diphosphate + Deamino-NAD+ (R03005, EC 2.7.7.18). Catalysed by nicotinate-nucleotide adenylyltransferase: R2C4_02890.
5) Deamino-NAD+ => NAD+. ATP + Deamino-NAD+ + Ammonia <=> AMP + Diphosphate + NAD+ (R00189, EC 6.3.1.5). Catalysed by NAD+ synthase: R2C4_02720.

[Further reactions]
* Maleic acid <=> Fumarate (R01087, EC 5.2.1.1). Catalysed by maleate isomerase: R2C4_02315, R2C4_02975, eutA (R2C4_20325).
* Succinate semialdehyde => Succinate. Succinate semialdehyde + NAD+ + H2O <=> Succinate + NADH + H+ (R00713, EC 1.2.1.16). Catalysed by succinate-semialdehyde dehydrogenase / glutarate-semialdehyde dehydrogenase: R2C4_15420.
* Succinate semialdehyde => Succinate. Succinate semialdehyde + NADP+ + H2O <=> Succinate + NADPH + H+ (R00714, EC 1.2.1.16, 1.2.1.79). Catalysed by succinate-semialdehyde dehydrogenase / glutarate-semialdehyde dehydrogenase: R2C4_15420.
* Nicotinate D-ribonucleotide <=> Nicotinate. Nicotinate D-ribonucleotide + Diphosphate + ADP + Orthophosphate <=> Nicotinate + 5-Phospho-alpha-D-ribose 1-diphosphate + ATP + H2O + H+ (R01724, EC 6.3.4.21). Catalysed by nicotinate phosphoribosyltransferase: pncB (R2C4_19175).
* Nicotinate D-ribonucleotide => Nicotinate D-ribonucleoside. Nicotinate D-ribonucleotide + H2O <=> Nicotinate D-ribonucleoside + Orthophosphate (R03346, EC 3.1.3.5). Catalysed by 5'/3'-nucleotidase: surE (R2C4_06440); 5'-nucleotidase / UDP-sugar diphosphatase: R2C4_10465.
* Nicotinate D-ribonucleoside <=> Nicotinate. Nicotinate D-ribonucleoside + Orthophosphate <=> Nicotinate + alpha-D-Ribose 1-phosphate + H+ (R02295, EC 2.4.2.1). Catalysed by purine-nucleoside phosphorylase: deoD (R2C4_13560).
* Deamino-NAD+ => Nicotinate D-ribonucleotide. Deamino-NAD+ + H2O <=> AMP + Nicotinate D-ribonucleotide (R03004, EC 3.6.1.22, 3.6.1.9). Catalysed by NAD+ diphosphatase: nudC (R2C4_14310); nucleoside triphosphate diphosphatase: mazG (R2C4_07255).
* Nicotinamide => Nicotinate. Nicotinamide + H2O <=> Nicotinate + Ammonia (R01268, EC 3.5.1.19). Catalysed by nicotinamidase/pyrazinamidase: pncA (R2C4_19165).
* NAD+ => Nicotinamide D-ribonucleotide. NAD+ + H2O <=> AMP + Nicotinamide D-ribonucleotide (R00103, EC 3.6.1.22, 3.6.1.9). Catalysed by NAD+ diphosphatase: nudC; nucleoside triphosphate diphosphatase: mazG.
* Nicotinamide D-ribonucleotide <=> NAD+. ATP + Nicotinamide D-ribonucleotide <=> Diphosphate + NAD+ (R00137, EC 2.7.7.18). Catalysed by nicotinate-nucleotide adenylyltransferase: R2C4_02890.
* NAD+ => NADP+. ATP + NAD+ <=> ADP + NADP+ (R00104, EC 2.7.1.23). Catalysed by NAD+ kinase: R2C4_10625.
* NAD+ <=> NADP+. NADPH + NAD+ <=> NADP+ + NADH (R00112, EC 1.6.1.1). Catalysed by NAD(P) transhydrogenase: R2C4_19500.
* NAD+ => Nicotinamide. NAD+ + Histone N6-acetyl-L-lysine + H2O <=> Nicotinamide + Histone-L-lysine + O-Acetyl-ADP-ribose + H+ (R10633, EC 2.3.1.286). Catalysed by NAD-dependent protein deacetylase/lipoamidase: R2C4_12110.
* NAD+ => Nicotinamide. NAD+ + Protein N6-acetyl-L-lysine + H2O <=> Nicotinamide + Protein lysine + O-Acetyl-ADP-ribose + H+ (R10634, EC 2.3.1.286). Catalysed by NAD-dependent protein deacetylase/lipoamidase: R2C4_12110.
* NAD+ <=> NADP+. NADPH + NAD+ + H+ <=> NADP+ + NADH + H+ (R13176, EC 7.1.1.1). Catalysed by proton-translocating NAD(P)+ transhydrogenase subunit alpha: R2C4_00585, R2C4_06065; proton-translocating NAD(P)+ transhydrogenase subunit beta: R2C4_00590, R2C4_06070.
* Nicotinamide D-ribonucleotide => Nicotinate D-ribonucleotide. Nicotinamide D-ribonucleotide + H2O <=> Nicotinate D-ribonucleotide + Ammonia (R02322, EC 3.5.1.42). Catalysed by nicotinamide-nucleotide amidase: R2C4_08080.
* Nicotinamide D-ribonucleotide => Nicotinamide-beta-riboside. Nicotinamide D-ribonucleotide + H2O <=> Nicotinamide-beta-riboside + Orthophosphate (R02323, EC 3.1.3.5). Catalysed by 5'/3'-nucleotidase: surE; 5'-nucleotidase / UDP-sugar diphosphatase: R2C4_10465.
* Nicotinamide-beta-riboside <=> Nicotinamide. Nicotinamide-beta-riboside + Orthophosphate <=> Nicotinamide + alpha-D-Ribose 1-phosphate (R02294, EC 2.4.2.1). Catalysed by purine-nucleoside phosphorylase: deoD.

The pathway described above: Nicotinate and nicotinamide metabolism - Leisingera aquaemixtae
KEGG pathway laqu00760
Class: Metabolism > Metabolism of cofactors and vitamins

[Modules complete in this genome]
* NAD biosynthesis, aspartate => quinolinate => NAD (M00115)
